Menaquinone biosynthesis in Pseudomonas berkeleyensis

Class: Quinol/quinone metabolism. Proteins placed by automatic annotation (unreviewed entries).

Sub-pathway: menaquinol from 1,4-dihydroxy-2-naphthoate
Step 2 of 2: demethylmenaquinone methyltransferase (EC 2.1.1.163); 2-methoxy-6-polyprenyl-1,4-benzoquinol methylase (EC 2.1.1.201). Genes: ubiE (HS968_02810, A0A7G5DQI7)
  a 2-demethylmenaquinol + S-adenosyl-L-methionine = a menaquinol + S-adenosyl-L-homocysteine + H(+) [RHEA:42640]
  a 2-methoxy-6-(all-trans-polyprenyl)benzene-1,4-diol + S-adenosyl-L-methionine = a 5-methoxy-2-methyl-3-(all-trans-polyprenyl)benzene-1,4-diol + S-adenosyl-L-homocysteine + H(+) [RHEA:28286]
